Pathway: Retinol metabolism - Oculina patagonica
KEGG pathway opg00830
Organism: Oculina patagonica
The steps and any description are KEGG's general ones. This genome's genes are matched to them by orthology.
Only part of this genome's gene assignments is listed here.
Class: Metabolism > Metabolism of cofactors and vitamins

[Reactions]
  Retinal => Retinoate. Retinal + NAD+ + H2O <=> Retinoate + NADH + H+ (R02123, EC 1.2.1.36). Catalysed by retinal dehydrogenase: LOC144641489 (144641489), LOC144661655 (144661655), LOC144661666 (144661666), LOC144661675 (144661675).
  9-cis-Retinal => 9-cis-Retinoic acid. 9-cis-Retinal + NAD+ + H2O <=> 9-cis-Retinoic acid + NADH + H+ (R08385, EC 1.2.1.36). Catalysed by retinal dehydrogenase: LOC144641489, LOC144661655, LOC144661666, LOC144661675.
  Retinyl ester => Retinol. Retinyl palmitate + H2O <=> Retinol + Hexadecanoic acid (R02368, EC 3.1.1.-). Catalysed by patatin-like phospholipase domain-containing protein 4: LOC144663590 (144663590).
